# Nr3c1
Organism: Rattus norvegicus (translated from human by orthology)
Evidence: text mining, prediction, high-throughput screens or automatic expansion of pathway diagrams; not curated as such by hand
Identifier: E9PT44

Text-mined or predicted regulation:
- Bdnf (Neurotrophic factor BDNF precursor form) acts on Nr3c1 [REACH, Sparser; PMID 23878391, 29099059, 31404529]
- Tnf (Tumor necrosis factor) acts on Nr3c1 [REACH, Sparser; PMID 21474440, 27288728, 31974640]
- Gsr acts on Nr3c1 [Sparser; PMID 17391526, 23593222]
- Il4 (Interleukin-4) acts on Nr3c1 [REACH, Sparser; PMID 29033931, 31974640]
- Tgfb1 (Transforming growth factor beta-1 proprotein) acts on Nr3c1 [REACH, Sparser; PMID 27288728, 32357907]
- Ugcg (Ceramide glucosyltransferase) acts on Nr3c1 [REACH; PMID 27288728, 33235235]
- A0A8I6A5V4 acts on Nr3c1 [REACH; PMID 27288728]
- A6J4J4 acts on Nr3c1 [NetworKIN; PMID 17570479]
- Fpr2 acts on Nr3c1 [Sparser; PMID 26971688]
- Gba1 acts on Nr3c1 [Sparser; PMID 33235235]
- Gc acts on Nr3c1 [Sparser; PMID 33235235]
- Il13 (Interleukin-13) acts on Nr3c1 [REACH, RLIMS-P, Sparser; PMID 23593222]
- Il2 (Interleukin-2) acts on Nr3c1 [Sparser; PMID 31974640]
- Lcn2 (Neutrophil gelatinase-associated lipocalin) acts on Nr3c1 [Sparser; PMID 28289693]
- Sdha (Succinate dehydrogenase [ubiquinone] flavoprotein subunit, mitochondrial) acts on Nr3c1 [Sparser; PMID 26971688]
- Spg7 (Mitochondrial inner membrane m-AAA protease component paraplegin) acts on Nr3c1 [Sparser; PMID 25159466]
- Tmed9 (Transmembrane emp24 domain-containing protein 9) acts on Nr3c1 [Sparser; PMID 28289693]
- Nfic induces transcription of Nr3c1 [GEREDB, RegNetwork, TRED, DoRothEA confidence D; PMID 10066764, 11564870]
- Tp53 (Cellular tumor antigen p53) represses transcription of Nr3c1 [ExTRI, GEREDB, PAZAR, DoRothEA confidence D; PMID 14962081, 15249123]
- A6HJ62 induces transcription of Nr3c1 [ExTRI, ReMap, DoRothEA confidence D; PMID 9252424]
- A6IPW7 represses transcription of Nr3c1 [GEREDB; PMID 18417736]
- Cebpb (CCAAT/enhancer-binding protein beta) induces transcription of Nr3c1 [GEREDB; PMID 15870285]
- Crem induces transcription of Nr3c1 [GEREDB, ReMap, DoRothEA confidence D; PMID 9259052]
- Foxa1 represses transcription of Nr3c1 [GEREDB, HOCOMOCO, JASPAR, PAZAR, DoRothEA confidence C; PMID 15748903]
- Irf1 regulates transcription of Nr3c1 [FANTOM4, DoRothEA confidence D; PMID 11463861]
- Irf2 regulates transcription of Nr3c1 [FANTOM4, ReMap, DoRothEA confidence B; PMID 11463861]
- Nfe2l2 (Nuclear factor erythroid 2-related factor 2) induces transcription of Nr3c1 [GEREDB; PMID 15870285]
- Nr1h3 induces transcription of Nr3c1 [ExTRI; PMID 22457708]
- Nr1i3 (Nuclear receptor subfamily 1 group I member 3) induces transcription of Nr3c1 [ExTRI; PMID 14683479]
- Nrf1 induces transcription of Nr3c1 [ExTRI; PMID 22491064]
- Sfpq induces transcription of Nr3c1 [GEREDB; PMID 19339282]
- Thra (Thyroid hormone receptor alpha) induces transcription of Nr3c1 [GEREDB; PMID 17129617]
- Transcription factors without a cited paper, each regulates transcription of Nr3c1: A0A8I5ZJF5, A0A8I6AE94, A6HIJ2, A6KIC0, Bach2, Batf, Bcl11a, Etv1, Hbp1, Kmt2a, Mxi1, Pax5, Rara, Tbp, Tgif2 [ReMap, DoRothEA confidence D]; A0A8I5ZMQ8, A6IHU9, Ets1, Gata3, Hnf4a, Tal1, Tfap2c [PAZAR, DoRothEA confidence D]; A6HRJ3, Mef2c, Smad5, Zfp644 [ARACNe-GTEx, ReMap, DoRothEA confidence C]; E2f4 [HOCOMOCO, JASPAR, PAZAR, ReMap, DoRothEA confidence B]; Foxp1 [HOCOMOCO, JASPAR, PAZAR, DoRothEA confidence C]; Foxp2 [JASPAR, ReMap, DoRothEA confidence C]; Gata2 [ENCODE-proximal, PAZAR, DoRothEA confidence D]; Nfia [ARACNe-GTEx, RegNetwork, TRED, DoRothEA confidence D]; Nfkb1 [RegNetwork, TRED, DoRothEA confidence D]; Prdm1 [HOCOMOCO, JASPAR, ReMap, DoRothEA confidence C]; Rad21 [ENCODE-proximal]